Target: Fgfr2
Organism: Mus musculus (translated from human by orthology)
Identifier: P21803
Protein name: Fibroblast growth factor receptor 2

Regulation collected from pathway and interaction resources:
1. Phosphorylation at Tyr769 by Fgfr2 [PhosphoSite, RLIMS-P, SIGNOR; PMID 21957444, 15629145]
2. Phosphorylation at Ser782 by Prkce [SIGNOR; PMID 23564461]